A KEGG organism pathway
Organism: Thermococcus nautili (Prokaryotes > Archaea > Methanobacteriota > Thermococcus)
The steps and any description are KEGG's general ones. This genome's genes are matched to them by orthology.

## Interactions and regulation (reference wiring, genes placed by orthology)
- Key: -> activation, -| inhibition, => induced expression, =| repressed expression, --- binding, -+- dissociation, ..> indirect effect, -/- lost interaction, ... state change.
- the complex of BD01_1162 [cheA] + BD01_0645 [mcp] group (BD01_0645 [mcp], BD01_1158 [mcp], BD01_1166 [mcp], BD01_1365 [mcp], BD01_1584 [mcp], BD01_2124 [mcp]) + BD01_1157 [cheW] -> BD01_1160 [cheY]; BD01_1161 [cheB] (phosphorylation)
- BD01_1161 [cheB] -| BD01_0645 [mcp] group (demethylation)
- BD01_1159 [cheR] -> BD01_0645 [mcp] group (methylation)

## Genes
- BD01_1527: Triphosphoribosyl-dephospho-CoA synthetase [K05966; EC 2.4.2.52]
- BD01_1922: Malic enzyme [K00027; EC 1.1.1.38]
- BD01_1425: Glutamine synthetase [K01915; EC 6.3.1.2]
- BD01_1729: Acetyl-CoA acetyltransferase [K00626; EC 2.3.1.9]
- BD01_1159: Methylase of chemotaxis methyl-accepting protein [K00575; EC 2.1.1.80]
- BD01_0645: Methyl-accepting chemotaxis protein [K03406]
- BD01_1158: Methyl-accepting chemotaxis protein [K03406]
- BD01_1166: Methyl-accepting chemotaxis protein [K03406]
- BD01_1365: Methyl-accepting chemotaxis protein [K03406]
- BD01_1584: Methyl-accepting chemotaxis protein [K03406]
- BD01_2124: Methyl-accepting chemotaxis protein [K03406]
- BD01_1157: Chemotaxis signal transduction protein [K03408]
- BD01_1162: Chemotaxis protein histidine kinase-related kinase [K03407; EC 2.7.13.3]
- BD01_1160: CheY-like receiver [K03413]
- BD01_1161: Chemotaxis response regulator containing a CheY-like receiver domain and a methylesterase domain [K03412; EC 3.1.1.61, 3.5.1.44]
- BD01_0405: UDP-N-acetylglucosamine 2-epimerase [K01791; EC 5.1.3.14]
- BD01_0406: UDP-N-acetyl-D-mannosaminuronate dehydrogenase [K02472; EC 1.1.1.336]

This pathway is Two-component system - Thermococcus nautili.
KEGG pathway tnu02020
Class: Environmental Information Processing > Signal transduction
